Phenylalanine metabolism - Maribacter hydrothermalis
KEGG pathway mart00360
Organism: Maribacter hydrothermalis (Prokaryotes > Bacteria > Bacteroidota > Maribacter)
Derived from the reference map by orthology, which does not show that the pathway is active here.
Class: Metabolism > Amino acid metabolism

Reactions
* Phenylacetyl-CoA => 2-(1,2-Epoxy-1,2-dihydrophenyl)acetyl-CoA. Phenylacetyl-CoA + Oxygen + NADPH + H+ <=> 2-(1,2-Epoxy-1,2-dihydrophenyl)acetyl-CoA + H2O + NADP+ (R09838, EC 1.14.13.149). Catalysed by ring-1,2-phenylacetyl-CoA epoxidase subunit PaaE: BTR34_08625.
* (3S)-3-Hydroxyadipyl-CoA => 3-Oxoadipyl-CoA. (3S)-3-Hydroxyadipyl-CoA + NAD+ <=> 3-Oxoadipyl-CoA + NADH + H+ (R06941, EC 1.1.1.157). Catalysed by 3-hydroxybutyryl-CoA dehydrogenase: BTR34_18285.
* Phenylpyruvate <=> L-Phenylalanine. L-Phenylalanine + 2-Oxoglutarate <=> Phenylpyruvate + L-Glutamate (R00694, EC 2.6.1.1, 2.6.1.9). Catalysed by aspartate aminotransferase: BTR34_03635, BTR34_03935; histidinol-phosphate aminotransferase: BTR34_15665, BTR34_05515, BTR34_16935.
* D-Phenylalanine => Phenylpyruvate. D-Phenylalanine + H2O + Quinone <=> Phenylpyruvate + Ammonia + Hydroquinone (R01374, EC 1.4.5.1). Catalysed by D-amino-acid dehydrogenase: BTR34_13925.
* Phenylpyruvate => 2-Hydroxyphenylacetate. Phenylpyruvate + Oxygen <=> 2-Hydroxyphenylacetate + CO2 (R01372, EC 1.13.11.27). Catalysed by 4-hydroxyphenylpyruvate dioxygenase: BTR34_05510.
* D-Phenylalanine <=> Phenylpyruvate. D-Phenylalanine + 2-Oxoglutarate <=> Phenylpyruvate + D-Glutamate (R01582, EC 2.6.1.21). Catalysed by D-alanine transaminase: BTR34_17425.
* 2-Phenylacetamide => Phenylacetic acid. 2-Phenylacetamide + H2O <=> Phenylacetic acid + Ammonia (R02540, EC 3.5.1.4). Catalysed by amidase: BTR34_03055.
* L-Phenylalanine => 2-Phenylacetamide. L-Phenylalanine + Oxygen <=> 2-Phenylacetamide + CO2 (R00698, EC 1.11.1.21). Catalysed by catalase-peroxidase: BTR34_08305.
* L-Phenylalanine => Phenethylamine. L-Phenylalanine <=> Phenethylamine + CO2 (R00699, EC 4.1.1.28). Catalysed by aromatic-L-amino-acid/L-tryptophan decarboxylase: BTR34_05280.
* L-Phenylalanine => L-Tyrosine. Tetrahydrobiopterin + L-Phenylalanine + Oxygen <=> Dihydrobiopterin + L-Tyrosine + H2O (R01795, EC 1.14.16.1). Catalysed by phenylalanine-4-hydroxylase: BTR34_04945.
